One subsystem of Path2Models BMID000000141814, a genome-scale metabolic model of Trypanosoma brucei brucei (strain 927/4 GUTat10.1): 23 reactions and 16 genes.
The model assigns no subsystems; reactions are grouped by the KEGG pathway of their KEGG reaction, so a group may be only a fragment of its pathway. Arrows are two-way because the pipeline did not curate directions.

1. R07486, EC 1.14.21.6, 1.3.3.-
   2 H(+) + 5-dehydroavenasterol <-> avenasterol  (intracellular)
   Genes: Tb927_8_3240
   KEGG R07486

2. 5alpha-cholest-7-en-3beta-ol, NADH:oxygen 5-oxidoreductase, EC 1.14.21.6
   2 H2O + cholesta-5,7-dien-3beta-ol + NAD(+) <-> H(+) + NADH(2-) + dioxygen + 5alpha-cholest-7-en-3beta-ol  (intracellular)
   Genes: Tb927_8_3240
   KEGG R03310

3. 5alpha-cholest-7-en-3beta-ol, NADPH:oxygen 5-oxidoreductase, EC 1.14.21.6, 1.3.3.2
   2 H2O + NADP(+) + cholesta-5,7-dien-3beta-ol <-> H(+) + dioxygen + NADPH + 5alpha-cholest-7-en-3beta-ol  (intracellular)
   Genes: Tb927_8_3240 or MetaCyc_TB927_8_3240_MONOMER or MetaCyc_TB927_4_4080_MONOMER
   KEGG R07215

4. lanosterol D24-reductase, EC 1.3.1.72
   H(+) + NADPH + 5alpha-cholesta-7,24-dien-3beta-ol <-> NADP(+) + 5alpha-cholest-7-en-3beta-ol  (intracellular)
   KEGG R05703

5. 5alpha-cholest-7-en-3beta-ol, NAD(P)H:oxygen 5-oxidoreductase, EC 1.14.21.6
   H(+) + ergosta-5,7,24(28)-trien-3beta-ol + NADPH <-> NADP(+) + episterol  (intracellular)
   Genes: Tb927_8_3240
   KEGG R07505

6. R07497
   fecosterol <-> episterol  (intracellular)
   Genes: Tb927_3_4650
   KEGG R07497

7. R07491, EC 1.14.21.6
   episterol <-> ergosta-5,7,24(28)-trien-3beta-ol  (intracellular)
   Genes: Tb927_8_3240
   KEGG R07491

8. sterol,NADPH:oxygen oxidoreductase (14-methyl cleaving), EC 1.14.13.70
   4 H2O + formate + 3 NADP(+) + 4α-methyl-5α-ergosta-8,14,24(28)-trien-3β-ol <-> 2 H(+) + obtusifoliol + 3 dioxygen + 3 NADPH  (intracellular)
   Genes: Tb11_02_4080 or MetaCyc_TB11_02_4080_MONOMER
   KEGG R05731

9. Lanosterol,NADPH:oxygen oxidoreductase (14-methyl cleaving), EC 1.14.13.70
   2 H(+) + 3 dioxygen + lanosterol + 3 NADPH <-> 4,4-dimethyl-5alpha-cholesta-8,14,24-trien-3beta-ol + 4 H2O + formate + 3 NADP(+)  (intracellular)
   Genes: Tb11_02_4080
   KEGG R05640

10. 4,4-dimethyl-5a-cholesta-8,24-dien-3b-ol:NADP+ D14-oxidoreductase, EC 1.3.1.70
   H(+) + 4,4-dimethyl-5alpha-cholesta-8,14,24-trien-3beta-ol + NADPH <-> NADP(+) + 14-demethyllanosterol  (intracellular)
   Genes: Tb11_01_7170
   KEGG R05639

11. R07483, EC 1.3.1.70
   H(+) + NADPH + 4α-methyl-5α-ergosta-8,14,24(28)-trien-3β-ol <-> NADP(+) + 4α-methyl-5α-ergosta-8,24-dien-3β-ol  (intracellular)
   Genes: Tb11_01_7170 or MetaCyc_TB11_01_7170_MONOMER
   KEGG R07483

12. R07484, EC 5.3.3.5
   24-methylidenelophenol <-> 4α-methyl-5α-ergosta-8,24-dien-3β-ol  (intracellular)
   Genes: MetaCyc_TB927_3_4650_MONOMER
   KEGG R07484

13. presqualene-diphosphate diphosphate-lyase (reducing, squalene-forming), EC 1.3.1.-, 1.3.1.96, 2.5.1.21
   H(+) + presqualene diphosphate + NADPH <-> diphosphate(3-) + squalene + NADP(+)  (intracellular)
   Genes: Tb927_8_7120 or MetaCyc_TB927_8_7120_MONOMER
   KEGG R02872

14. squalene,NADPH:oxygen oxidoreductase (2,3-epoxidizing), EC 1.14.13.132, 1.14.99.7
   H(+) + squalene + dioxygen + NADPH <-> (S)-2,3-epoxysqualene + H2O + NADP(+)  (intracellular)
   Genes: Tb11_02_0780 or MetaCyc_TB11_02_0780_MONOMER
   KEGG R02874

15. (S)-2,3-Epoxysqualene mutase (cyclizing, lanosterol-forming), EC 5.4.99.7
   (S)-2,3-epoxysqualene <-> lanosterol  (intracellular)
   Genes: Tb927_7_5230
   KEGG R03199

16. R07494, EC 1.1.1.170
   CO(2) + 3-dehydro-4-methylzymosterol + NADPH <-> 4α-carboxy-4β-methyl-5α-cholesta-8,24-dien-3β-ol + NADP(+)  (intracellular)
   KEGG R07494

17. 4alpha-methylzymosterol:NADP+ 3-oxidoreductase, EC 1.1.1.270
   H(+) + 3-dehydro-4-methylzymosterol + NADPH <-> 4alpha-methylzymosterol + NADP(+)  (intracellular)
   KEGG R07495

18. Cholesterol:NADP+ delta7-oxidoreductase, EC 1.3.1.21
   H(+) + NADPH + cholesta-5,7-dien-3beta-ol <-> cholesterol + NADP(+)  (intracellular)
   KEGG R01456

19. ergosterol:NADP+ Delta24(24(1))-oxidoreductase, EC 1.3.1.71
   H(+) + ergosta-5,7,22,24(28)-tetraen-3beta-ol + NADPH <-> NADP(+) + ergosterol  (intracellular)
   KEGG R05641

20. farnesyl-diphosphate:farnesyl-diphosphate farnesyltransferase, EC 2.5.1.-, 2.5.1.103, 2.5.1.21, 2.5.1.96
   2 Farnesyl diphosphate <-> diphosphate(3-) + presqualene diphosphate  (intracellular)
   Genes: Tb927_8_7120
   KEGG R00702

21. R07481, EC 2.1.1.41
   H(+) + S-adenosyl-L-homocysteine + 24-methylenecycloartanol <-> cycloartenol + S-adenosyl-L-methionine  (intracellular)
   Genes: Tb10_6k15_3820 or MetaCyc_TB10_6K15_3820_MONOMER
   KEGG R07481

22. S-Adenosyl-L-methionine:zymosterol C-methyltransferase, EC 2.1.1.41
   H(+) + fecosterol + S-adenosyl-L-homocysteine <-> S-adenosyl-L-methionine + zymosterol  (intracellular)
   Genes: Tb10_6k15_3820 or MetaCyc_TB10_6K15_3820_MONOMER
   KEGG R04427

23. delta8,24-Cholestadien-3beta-ol delta7-delta8-isomerase, EC 1.1.1.53, 5.3.3.1, 5.3.3.5
   5alpha-cholesta-7,24-dien-3beta-ol <-> zymosterol  (intracellular)
   Genes: MetaCyc_TB927_3_4650_MONOMER
   KEGG R04804

Subsystem: Steroid biosynthesis